One subsystem of Lactobacillus kefiri strain KR (Tjmoutinho/Lactobacillus), a genome-scale metabolic model of Lentilactobacillus kefiri: 7 reactions and 4 genes.
The model file names no subsystems; reactions are grouped by the subsystem or pathway that their identifiers have in BiGG, VMH, KEGG or MetaCyc, so a group may be only a fragment of its pathway.

1. N6-Acetyl-LL-2,6-diaminoheptanedioate amidohydrolase, EC 3.5.1.47
   H2O + N-acetyl-LL-2,6-diaminopimelate <=> Acetate + LL-2,6-Diaminopimelate  (cytosol)
   Genes: 33962_._3_._peg_._1118

2. LL-2,6-Diaminoheptanedioate 2-epimerase, EC 5.1.1.7
   LL-2,6-Diaminopimelate <=> meso-2,6-Diaminopimelate  (cytosol)
   Genes: 33962_._3_._peg_._1113

3. meso-2,6-diaminoheptanedioate carboxy-lyase (L-lysine-forming), EC 4.1.1.20
   H+ + meso-2,6-Diaminopimelate <=> CO2 + L-Lysine  (cytosol)
   Genes: 33962_._3_._peg_._1116

4. UDP-N-acetylmuramoyl-L-alanyl-D-glutamate:(L)-meso-2,6-diaminoheptanedioate gamma-ligase (ADP-forming), EC 6.3.2.13
   ATP + meso-2,6-Diaminopimelate + UDP-N-acetylmuramoyl-L-alanyl-D-glutamate => ADP + Phosphate + H+ + UDP-N-acetylmuramoyl-L-alanyl-D-gamma-glutamyl-meso-2-6-diaminopimelate  (cytosol)

5. UDP-N-acetylmuramoyl-L-alanyl-D-glutamyl-meso-2,6-diaminoheptanedioate:D-alanyl-D-alanine ligase(ADP-forming), EC 6.3.2.10, 6.3.2.15
   ATP + Ala-Ala + UDP-N-acetylmuramoyl-L-alanyl-D-gamma-glutamyl-meso-2-6-diaminopimelate => ADP + Phosphate + H+ + UDP-N-acetylmuramoyl-L-alanyl-D-glutamyl-6-carboxy-L-lysyl-D-alanyl- D-alanine  (cytosol)

6. rxn03012, EC 3.5.99.-
   L-2-Amino-6-oxopimelate => H2O + H+ + tetrahydrodipicolinate  (cytosol)

7. Acetyl-CoA:L-2,3,4,5-tetrahydrodipicolinate N2-acetyltransferase, EC 2.3.1.89
   H2O + Acetyl-CoA + tetrahydrodipicolinate <=> CoA + L-2-Acetamido-6-oxopimelate  (cytosol)
   Genes: 33962_._3_._peg_._1117

Genes: 33962_._3_._peg_._1117, 33962_._3_._peg_._1113, 33962_._3_._peg_._1118, 33962_._3_._peg_._1116

Subsystem: Lysine biosynthesis